Organism: Apostasia shenzhenica. Proteins placed by automatic annotation (unreviewed entries).

Member: ribonucleoside-diphosphate reductase (EC 1.17.4.1). Genes: RNR1 (AXF42_Ash013853, A0A2I0AS25)
  a 2'-deoxyribonucleoside 5'-diphosphate + [thioredoxin]-disulfide + H2O = a ribonucleoside 5'-diphosphate + [thioredoxin]-dithiol [RHEA:23252]

Pathway: DNA replication (genetic information processing) in Apostasia shenzhenica.
